gibberellin inactivation I (2β-hydroxylation)

Organism: Oryza sativa japonica
Source: OryzaCyc PMN 17 (computationally predicted pathway/genome database)

Identifier: PWY-102
Pathway class: Gibberellin Degradation; Gibberellin Inactivation; Metabolic Clusters
References: PMID 10200325, 5638147, 12475622

Summary:
Supporting evidence for this pathway in Oryza sativa Japonica Group: The expected taxonomic range of the pathway includes Oryza sativa Japonica Group, and, enzyme(s) that catalyzes one or more of the key reactions in this pathway were predicted in Oryza sativa Japonica Group. Summary from MetaCyc: General Background At the time of this review, over 130 fully characterized gibberellins (starting with GA1 [PMID 5638147]) have been identified in more than a hundred vascular plant species, seven bacteria and seven fungi [PMID 11986764]. Of these gibberellins only a few have biological activity. Many of the GAs identified early in the history of the discovery of these hormones are the ones which possess the highest biological activity. These include GA1, GA3, GA4, GA5, GA6 and GA7. GA1 is the most active GA for stem elongation in Zea mays and Pisum sativum, while GA4 is the most active GA in Cucurbitaceae and in Arabidopsis thaliana. GA3 (gibberellic acid), on the other hand, has been identified in more than 40 plants and is the major GA in the fungus Gibberella fujikuroi. GA3 is used commercially to promote seed germination, stem elongation and fruit growth. In Lolium, GA5 and GA6 have been shown to enhance flowering, whilst GA1 and GA4 enhanced stem elongation [PMID 12475622]. Gibberellins are diterpenes which, in higher plants, are synthesized in the plastids from glyceraldehyde-3-phosphate and pyruvate via the isopentenyl diphosphate (IPP). They all have either 19 or 20 carbon units grouped into either four or five ring systems (see gibberellin A12 and gibberellin A9, respectively). The fifth ring is a lactone ring. GAs containing a tetracyclic ent-gibberellane structure (gibberellin A12) are called C20-GAs, whereas GAs containing a pentacyclic 20-nor-ent-gibberellane structure (gibberellin A9) are called C19-GAs. C20-GAs do not usually have biological activity but can be metabolized to active C19-GAs (note that not all C19-GAs are bioactive). Gibberellins are believed to be synthesized in young tissues of the shoot and also the developing seed. It is uncertain whether young root tissues also produce gibberellins. There is also some evidence that leaves may be the source of some biosynthesis. Active gibberellins show many physiological effects, each depending on the type of gibberellin present as well as the species of plant. Some of the physiological processes stimulated by gibberellins are: i) stimulation of stem elongation by stimulating cell division and elongation, ii) stimulation of bolting/flowering in response to long days, iii) interruption of seed dormancy in plants requiring stratification or light to induce germination, iv) stimulation of enzyme production (α-amylases) in germinating cereal grains for mobilization of seed reserves, v) induction of maleness in dioecious flowers (sex expression), vi) parthenocarpic (seedless) fruit development, and vii) delay of senescence in leaves and citrus fruits. Certain commercial chemicals which are used to stunt growth do so in part because they block the synthesis of gibberellins. Some of these chemicals are phosphon D, AMO-1618, cycocel, ancymidol and paclobutrazol (more inhibitors of GA biosynthesis can be found in ). During active growth, the plant will maintain gibberellin homeostasis by metabolizing most gibberellins by rapid hydroxylation to inactive conjugates. Active gibberellin A3 is degraded much slower which helps to explain the symptoms observed in the disease bakanae caused by the rice pathogen Gibberella fujikuroi. This pathogen produces large amounts of GA3 which it secretes. Inactive conjugates might be stored or translocated via the phloem and xylem before their release (activation) at the proper time and in the proper tissue. About This Pathway The irreversible deactivation of GAs is achieved by 2β-hydroxylation of the active form. This reaction is performed by dioxygenases known as gibberellin 2-oxidases (GA 2-oxidases) which are essential for effective regulation of GA concentration in planta. In some tissues such as the cotyledons and the testae of some developing seeds, 2β-hydroxylation is pushed further to form a ketone, hence giving rise to compounds known as 'GA-catabolites'. These catabolites appear as dicarboxylic acids with an open lactone ring. It has however been postulated that this open form might be artefactual and the result of the analytical procedure. Study of recombinant GA 2-oxidases expressed in E.coli showed that ketone formation is relatively inefficient and only occurs when the enzymes is present at high concentrations. Deactivation of gibberellins by 2β-hydroxylation is not observed in Gibberella fujikuroi.

Reaction steps:
1. gibberellin A4 + 2-oxoglutarate + dioxygen => gibberellin A34 + succinate + CO2 (EC 1.14.11.13; RXN-6550)
   enzyme: GA4 2β-hydroxylase, encoded by GA3ox1 (Os05g0178100); evidence: PMID 11438692, 18173378. Note: GA3ox1 is a multifunctional protein involved in gibberellin metabolism in rice. It can act as a gibberellin 3β-hydroxylase (for example, by catalyzing the conversion of gibberellin A5 to gibberellin A3)), as a 2,3-desaturase (by catalzying the transformation of gibberellin A20 to gibberellin A5), and as a gibberellin 2β-hydroxylase by catalyzing the conversion of gibberellin A1 to gibberellin A8 in vitro [PMID 11438692]. It is a member of the 2-oxoglutarate-dependent dioxygenase family of proteins. GA3ox1 transcript levels are highest in unopened flowers [PMID 11438692].
   enzyme: gibberellin 2-oxidase, encoded by GA2ox1 (Os05g0158600); evidence: PMID 11244129. Note: The Oryza sativa GA2ox1 gene was expressed in E.coli and shown to encode for a gibberellin (GA) 2-oxidase (OsGA2ox1). Cell lysates of E.coli expressing GA2ox1 could catalyze the 2-oxidation of a variety of GAs, including GA44, GA20, GA1, GA9 and GA4; they were converted to GA98, GA29, GA8, GA51 and GA34, respectively [PMID 11244129]. Moreover, transgenic rice plants ectopically expressing GA2ox1 were shown to have elevated levels of GA8 and GA29 [PMID 11244129].
2. gibberellin A34 + 2-oxoglutarate + dioxygen => H+ + gibberellin A34-catabolite + succinate + CO2 + H2O (EC 1.14.20; RXN-292)
   no enzyme is linked to this step in the database
3. gibberellin A9 + 2-oxoglutarate + dioxygen => gibberellin A51 + succinate + CO2 (EC 1.14.11.13; RXN-171)
   enzyme: gibberellin 2-oxidase, encoded by GA2ox1 (Os05g0158600); evidence: PMID 11244129. Note: The Oryza sativa GA2ox1 gene was expressed in E.coli and shown to encode for a gibberellin (GA) 2-oxidase (OsGA2ox1). Cell lysates of E.coli expressing GA2ox1 could catalyze the 2-oxidation of a variety of GAs, including GA44, GA20, GA1, GA9 and GA4; they were converted to GA98, GA29, GA8, GA51 and GA34, respectively [PMID 11244129]. Moreover, transgenic rice plants ectopically expressing GA2ox1 were shown to have elevated levels of GA8 and GA29 [PMID 11244129].
4. gibberellin A51 + 2-oxoglutarate + dioxygen => H+ + gibberellin A51-catabolite + succinate + CO2 + H2O (EC 1.14.20; RXN-172)
   no enzyme is linked to this step in the database
5. gibberellin A20 + 2-oxoglutarate + dioxygen => gibberellin A29 + succinate + CO2 (EC 1.14.11.13; RXN-113)
   enzyme: gibberellin 2-oxidase, encoded by GA2ox3 (Os01g0757200); evidence: PMID 12736788, 11244129. Note: The Oryza sativa GA2ox3 gene was expressed in E.coli and shown to encode for a gibberellin (GA) 2-oxidase. Cell lysates of E.coli expressing GA2ox3 could catalyze the 2-oxidation of a variety of GAs, including GA20 and GA1 to GA29 and GA8, respectively [PMID 12736788]; GA29 was further metabolized to GA29-catabolite (whereas GA8-catabolite was not observed). Moreover, transgenic rice plants ectopically expressing GA2ox3 were shown to have elevated levels of GA8 and GA29 (corresponding to an inactivation of GA1 and GA20) [PMID 11244129]. The expression of this gene is regulated by biologically active GA in a feed-forward manner [PMID 11244129]. Study of the amino acid structure of the protein suggests that it contains a Fe2+-binding site.
   enzyme: gibberellin 2-oxidase, encoded by GA2ox1 (Os05g0158600); evidence: PMID 11244129. Note: The Oryza sativa GA2ox1 gene was expressed in E.coli and shown to encode for a gibberellin (GA) 2-oxidase (OsGA2ox1). Cell lysates of E.coli expressing GA2ox1 could catalyze the 2-oxidation of a variety of GAs, including GA44, GA20, GA1, GA9 and GA4; they were converted to GA98, GA29, GA8, GA51 and GA34, respectively [PMID 11244129]. Moreover, transgenic rice plants ectopically expressing GA2ox1 were shown to have elevated levels of GA8 and GA29 [PMID 11244129].
6. gibberellin A29 + 2-oxoglutarate + dioxygen => H+ + gibberellin A29-catabolite + succinate + CO2 + H2O (EC 1.14.20; RXN-114)
   enzyme: gibberellin 2-oxidase, encoded by GA2ox3 (Os01g0757200); evidence: PMID 12736788, 11244129. Note: The Oryza sativa GA2ox3 gene was expressed in E.coli and shown to encode for a gibberellin (GA) 2-oxidase. Cell lysates of E.coli expressing GA2ox3 could catalyze the 2-oxidation of a variety of GAs, including GA20 and GA1 to GA29 and GA8, respectively [PMID 12736788]; GA29 was further metabolized to GA29-catabolite (whereas GA8-catabolite was not observed). Moreover, transgenic rice plants ectopically expressing GA2ox3 were shown to have elevated levels of GA8 and GA29 (corresponding to an inactivation of GA1 and GA20) [PMID 11244129]. The expression of this gene is regulated by biologically active GA in a feed-forward manner [PMID 11244129]. Study of the amino acid structure of the protein suggests that it contains a Fe2+-binding site.
7. gibberellin A1 + 2-oxoglutarate + dioxygen => gibberellin A8 + succinate + CO2 (EC 1.14.11.13; RXN-115)
   enzyme: gibberellin 2beta-dioxygenase, encoded by Os01g0209700, Os01g0883800, Os05g0560900, Os07g0103500, Os05g0208550, Os07g0169700, Os03g0856700, Os05g0514600, Os04g0475600, Os04g0407800, Os01g0332200, Os04g0522500, Os02g0630300
   enzyme: gibberellin 2-oxidase, encoded by GA2ox3 (Os01g0757200); evidence: PMID 12736788, 11244129. Note: The Oryza sativa GA2ox3 gene was expressed in E.coli and shown to encode for a gibberellin (GA) 2-oxidase. Cell lysates of E.coli expressing GA2ox3 could catalyze the 2-oxidation of a variety of GAs, including GA20 and GA1 to GA29 and GA8, respectively [PMID 12736788]; GA29 was further metabolized to GA29-catabolite (whereas GA8-catabolite was not observed). Moreover, transgenic rice plants ectopically expressing GA2ox3 were shown to have elevated levels of GA8 and GA29 (corresponding to an inactivation of GA1 and GA20) [PMID 11244129]. The expression of this gene is regulated by biologically active GA in a feed-forward manner [PMID 11244129]. Study of the amino acid structure of the protein suggests that it contains a Fe2+-binding site.
   enzyme: gibberellin 2-oxidase, encoded by GA2ox1 (Os05g0158600); evidence: PMID 11244129. Note: The Oryza sativa GA2ox1 gene was expressed in E.coli and shown to encode for a gibberellin (GA) 2-oxidase (OsGA2ox1). Cell lysates of E.coli expressing GA2ox1 could catalyze the 2-oxidation of a variety of GAs, including GA44, GA20, GA1, GA9 and GA4; they were converted to GA98, GA29, GA8, GA51 and GA34, respectively [PMID 11244129]. Moreover, transgenic rice plants ectopically expressing GA2ox1 were shown to have elevated levels of GA8 and GA29 [PMID 11244129].
8. gibberellin A8 + 2-oxoglutarate + dioxygen => H+ + gibberellin A8-catabolite + succinate + CO2 + H2O (EC 1.14.20; RXN-118)
   no enzyme is linked to this step in the database
9. 2 H+ + gibberellin A44 (closed lactone form) + 2-oxoglutarate + dioxygen => gibberellin A98 + succinate + CO2 (EC 1.14.11.13; RXN-886)
   enzyme: gibberellin 2-oxidase, encoded by GA2ox1 (Os05g0158600); evidence: PMID 11244129. Note: The Oryza sativa GA2ox1 gene was expressed in E.coli and shown to encode for a gibberellin (GA) 2-oxidase (OsGA2ox1). Cell lysates of E.coli expressing GA2ox1 could catalyze the 2-oxidation of a variety of GAs, including GA44, GA20, GA1, GA9 and GA4; they were converted to GA98, GA29, GA8, GA51 and GA34, respectively [PMID 11244129]. Moreover, transgenic rice plants ectopically expressing GA2ox1 were shown to have elevated levels of GA8 and GA29 [PMID 11244129].
10. gibberellin A53 + 2-oxoglutarate + dioxygen => gibberellin A97 + succinate + CO2 (EC 1.14.11; RXN-991)
   no enzyme is linked to this step in the database
11. gibberellin A12 + 2-oxoglutarate + dioxygen => gibberellin A110 + succinate + CO2 (EC 1.14.11; RXN-947)
   no enzyme is linked to this step in the database

Genes (16): GA3ox1, GA2ox1, GA2ox3, Os01g0209700, Os01g0883800, Os05g0560900, Os07g0103500, Os05g0208550, GA20OX3, Os03g0856700, Os05g0514600, Os04g0475600, Os04g0407800, Os01g0332200, Os04g0522500, Os02g0630300
